MapMan bin: RNA biosynthesis > RNA polymerase II-dependent transcription
Species: Cyanidioschyzon merolae
Database: MapMan bin assignment (Mercator4 X4, Ensembl Plants 39)
Identifier: 15.3
Parent bin: RNA biosynthesis
Child terms with annotated genes: RNA biosynthesis > RNA polymerase II-dependent transcription > pre-initiation complex (26); RNA biosynthesis > RNA polymerase II-dependent transcription > PAF1C transcription initiation and elongation complex (2); RNA biosynthesis > RNA polymerase II-dependent transcription > SPT4/5 transcription elongation factor complex (1); RNA biosynthesis > RNA polymerase II-dependent transcription > SAGA transcription co-activator complex (10); RNA biosynthesis > RNA polymerase II-dependent transcription > MEDIATOR transcription co-activator complex (2); RNA biosynthesis > RNA polymerase II-dependent transcription > ELONGATOR transcription elongation complex (2)

RNA biosynthesis > RNA polymerase II-dependent transcription > pre-initiation complex (26):
CMK132C CMT396C CYME_CMA016C CYME_CMD185C CYME_CME176C CYME_CMF095C CYME_CMG010C CYME_CMH222C CYME_CMH245C CYME_CMI151C CYME_CMI209C CYME_CMK081C CYME_CML130C CYME_CMM160C CYME_CMM241C CYME_CMO165C CYME_CMP065C CYME_CMQ378C CYME_CMR462C CYME_CMR478C CYME_CMS144C CYME_CMS215C CYME_CMS464C CYME_CMT290C CYME_CMT479C
CYME_CMT566C

RNA biosynthesis > RNA polymerase II-dependent transcription > PAF1C transcription initiation and elongation complex (2):
CYME_CMJ135C, CYME_CMF035C

RNA biosynthesis > RNA polymerase II-dependent transcription > SPT4/5 transcription elongation factor complex (1):
CYME_CMJ060C

RNA biosynthesis > RNA polymerase II-dependent transcription > SAGA transcription co-activator complex (10):
CYME_CMI209C, CYME_CMO165C, CYME_CMP134C, CYME_CMM151C, CMK132C, CYME_CMS495C, CYME_CMS176C, CYME_CMD185C, CYME_CMK081C, CYME_CMS144C

RNA biosynthesis > RNA polymerase II-dependent transcription > MEDIATOR transcription co-activator complex (2):
CYME_CMH208C CYME_CMT286C

RNA biosynthesis > RNA polymerase II-dependent transcription > ELONGATOR transcription elongation complex (2):
- CYME_CMM094C (elongator protein Elp3p)
- CYME_CMS119C (similar to Stat3-interacting protein)
